Methane metabolism - Saccharomonospora viridis
KEGG pathway svi00680
Organism: Saccharomonospora viridis (Prokaryotes > Bacteria > Actinomycetota > Saccharomonospora)
Projected from a reference pathway through KEGG orthologs, so not all of it need apply to this organism.
Class: Metabolism > Energy metabolism

Methane is metabolized principally by methanotrophs and methanogens in the global carbon cycle. Methanotrophs consume methane as the only source of carbon, while methanogens produce methane as a metabolic byproduct. Methylotrophs, which are microorganisms that can obtain energy for growth by oxidizing one-carbon compounds, such as methanol and methane, are situated between methanotrophs and methanogens. Methanogens can obtain energy for growth by converting a limited number of substrates to methane under anaerobic conditions. Three types of methanogenic pathways are known: CO2 to methane, methanol to methane, and acetate to methane. Methanogens use 2-mercaptoethanesulfonate (CoM; coenzyme M) as the terminal methyl carrier in methanogenesis and have four enzymes for CoM biosynthesis. Coenzyme B-Coenzyme M heterodisulfide reductase (Hdr), requiring for the final reaction steps of methanogenic pathway, is divided into two types: cytoplasmic HdrABC in most methanogens and membrane-bound HdrED in Methanosarcina species. In methanotrophs and methyltrophs methane is oxidized to form formaldehyde, which is at the diverging point for further oxidation to CO2 for energy source and assimilation for biosynthesis. There are three pathways that convert formaldehyde to C2 or C3 compounds: serine pathway, ribulose monophosphate pathway, and xylulose monophosphate pathway. The first two pathways are found in prokaryotes and the third is found in yeast. As a special case of methylotrophs, various amines can be used as carbon sources in trimethylamine metabolism.

Serine biosynthesis, glycerate-3P => serine (module M00020, complete in this genome)
1. 3-Phospho-D-glycerate => 3-Phosphonooxypyruvate. 3-Phospho-D-glycerate + NAD+ <=> 3-Phosphonooxypyruvate + NADH + H+ (R01513, EC 1.1.1.95). Catalysed by D-3-phosphoglycerate dehydrogenase / 2-oxoglutarate reductase: Svir_08910, Svir_32100.
2. 3-Phosphonooxypyruvate => O-Phospho-L-serine. O-Phospho-L-serine + 2-Oxoglutarate <=> 3-Phosphonooxypyruvate + L-Glutamate (R04173, EC 2.6.1.52). Catalysed by phosphoserine aminotransferase: Svir_33860.
3. O-Phospho-L-serine => L-Serine. O-Phospho-L-serine + H2O <=> L-Serine + Orthophosphate (R00582, EC 3.1.3.3). Catalysed by phosphoserine phosphatase: Svir_29300.

F420 biosynthesis, archaea (module M00378, partly present)
1. 5-Amino-6-(1-D-ribitylamino)uracil => 5-Amino-5-(4-hydroxybenzyl)-6-(D-ribitylimino)-5,6-dihydrouracil. Reaction R12161. No gene is listed for this step.
2. 5-Amino-5-(4-hydroxybenzyl)-6-(D-ribitylimino)-5,6-dihydrouracil => 7,8-Didemethyl-8-hydroxy-5-deazariboflavin. Reaction R12162. No gene is listed for this step.
3. New starting compound: (2S)-2-Phospholactate => (2S)-Lactyl-2-diphospho-5'-guanosine. (2S)-2-Phospholactate + GTP <=> (2S)-Lactyl-2-diphospho-5'-guanosine + Diphosphate (R09397, EC 2.7.7.68). Catalysed by 2-phospho-L-lactate/phosphoenolpyruvate guanylyltransferase: Svir_09110.
4. (2S)-Lactyl-2-diphospho-5'-guanosine + 7,8-Didemethyl-8-hydroxy-5-deazariboflavin => Coenzyme F420-0. 7,8-Didemethyl-8-hydroxy-5-deazariboflavin + (2S)-Lactyl-2-diphospho-5'-guanosine <=> Coenzyme F420-0 + GMP (R09398, EC 2.7.8.28). Catalysed by LPPG:FO 2-phospho-L-lactate transferase: Svir_06240.
5. Coenzyme F420-0 => Coenzyme F420-1. Coenzyme F420-0 + GTP + L-Glutamate <=> Coenzyme F420-1 + GDP + Orthophosphate (R09399, EC 6.3.2.31). Catalysed by dehydro coenzyme F420 reductase / coenzyme F420-0:L-glutamate ligase / coenzyme F420-1:gamma-L-glutamate ligase: Svir_06230.
6. Coenzyme F420-1 => Coenzyme F420. Coenzyme F420-1 + GTP + L-Glutamate <=> Coenzyme F420 + GDP + Orthophosphate (R09400, EC 6.3.2.34). Catalysed by dehydro coenzyme F420 reductase / coenzyme F420-0:L-glutamate ligase / coenzyme F420-1:gamma-L-glutamate ligase: Svir_06230.

Formaldehyde assimilation, xylulose monophosphate pathway (module M00344, partly present)
1. Formaldehyde => Glycerone. Reaction R01440. No gene is listed for this step.
2. Glycerone => Glycerone phosphate. ATP + Glycerone <=> ADP + Glycerone phosphate (R01011, EC 2.7.1.29). Catalysed by triose/dihydroxyacetone kinase / FAD-AMP lyase (cyclizing): Svir_32080.
3. Glycerone phosphate <=> D-Fructose 1,6-bisphosphate. D-Fructose 1,6-bisphosphate <=> Glycerone phosphate + D-Glyceraldehyde 3-phosphate (R01068, EC 4.1.2.13). Catalysed by fructose-bisphosphate aldolase, class II: Svir_38240, Svir_16610.
4. D-Fructose 1,6-bisphosphate => D-Fructose 6-phosphate. D-Fructose 1,6-bisphosphate + H2O <=> D-Fructose 6-phosphate + Orthophosphate (R00762, EC 3.1.3.11). Catalysed by fructose-1,6-bisphosphatase II: Svir_31520.

Further reactions
- Glycine => L-Serine. 5,10-Methylenetetrahydrofolate + Glycine + H2O <=> Tetrahydrofolate + L-Serine (R00945, EC 2.1.2.1). Catalysed by glycine hydroxymethyltransferase: Svir_13350, Svir_18800.
- 2-Phospho-D-glycerate <=> Phosphoenolpyruvate. 2-Phospho-D-glycerate <=> Phosphoenolpyruvate + H2O (R00658, EC 4.2.1.11). Catalysed by enolase 1/2/3: Svir_32250.
- Oxaloacetate => (S)-Malate. (S)-Malate + NAD+ <=> Oxaloacetate + NADH + H+ (R00342, EC 1.1.1.37). Catalysed by malate dehydrogenase: Svir_19950.
- Acetate <=> Acetyl-CoA. ATP + Acetate + CoA <=> AMP + Diphosphate + Acetyl-CoA (R00235, EC 6.2.1.1). Catalysed by acetyl-CoA synthetase: Svir_22620, Svir_36010.
- (2R)-3-Sulfolactate => 3-Sulfopyruvate. (2R)-3-Sulfolactate + NAD+ <=> 3-Sulfopyruvate + NADH + H+ (R07136, EC 1.1.1.37). Catalysed by malate dehydrogenase: Svir_19950.
- D-Fructose 6-phosphate => D-Fructose 1,6-bisphosphate. ATP + D-Fructose 6-phosphate <=> ADP + D-Fructose 1,6-bisphosphate (R00756, EC 2.7.1.11). Catalysed by ATP-dependent phosphofructokinase / diphosphate-dependent phosphofructokinase: Svir_24790.
- L-Serine => 5,10-Methylenetetrahydromethanopterin. L-Serine + 5,6,7,8-Tetrahydromethanopterin <=> 5,10-Methylenetetrahydromethanopterin + Glycine + H2O (R09099, EC 2.1.2.1). Catalysed by glycine hydroxymethyltransferase: Svir_13350, Svir_18800.
- 2-Phospho-D-glycerate <=> 3-Phospho-D-glycerate (R01518, EC 5.4.2.11). Catalysed by 2,3-bisphosphoglycerate-dependent phosphoglycerate mutase: Svir_02670.
- Phosphoenolpyruvate => Enolpyruvoyl-2-diphospho-5'-guanosine. Phosphoenolpyruvate + GTP <=> Enolpyruvoyl-2-diphospho-5'-guanosine + Diphosphate (R12646, EC 2.7.7.105). Catalysed by 2-phospho-L-lactate/phosphoenolpyruvate guanylyltransferase: Svir_09110.
- Enolpyruvoyl-2-diphospho-5'-guanosine + 7,8-Didemethyl-8-hydroxy-5-deazariboflavin => Dehydro coenzyme F420-0. Enolpyruvoyl-2-diphospho-5'-guanosine + 7,8-Didemethyl-8-hydroxy-5-deazariboflavin <=> GMP + Dehydro coenzyme F420-0 (R12648, EC 2.7.8.28). Catalysed by LPPG:FO 2-phospho-L-lactate transferase: Svir_06240.
- Dehydro coenzyme F420-0 => Coenzyme F420-0. Coenzyme F420-0 + FMN <=> Dehydro coenzyme F420-0 + Reduced FMN (R12720, EC 1.3.8.17). Catalysed by dehydro coenzyme F420 reductase / coenzyme F420-0:L-glutamate ligase / coenzyme F420-1:gamma-L-glutamate ligase: Svir_06230.
- Formate => CO2. Formate + NAD+ <=> H+ + CO2 + NADH (R00519, EC 1.17.1.9). Catalysed by formate dehydrogenase major subunit: Svir_19190; formate dehydrogenase iron-sulfur subunit: Svir_19180.
- Formaldehyde => Formate. Formaldehyde + NAD+ + H2O <=> Formate + NADH + H+ (R00604, EC 1.2.1.46). Catalysed by glutathione-independent formaldehyde dehydrogenase: Svir_26960.
- Trimethylamine => Trimethylamine N-oxide. Trimethylamine + NADPH + H+ + Oxygen <=> Trimethylamine N-oxide + NADP+ + H2O (R05623, EC 1.14.13.148). Catalysed by trimethylamine monooxygenase: Svir_30590.

Compounds on the reference map, across all species
CO2; Pyruvate; Acetyl-CoA; Acetate; Oxaloacetate; Glycine; Glyoxylate; Formate; L-Serine; Formaldehyde; Phosphoenolpyruvate; L-Tyrosine; D-Fructose 6-phosphate; Tetrahydrofolate; Glycerone phosphate; D-Glyceraldehyde 3-phosphate; Methanol; 5,10-Methylenetetrahydrofolate; (S)-Malate; Hydroxypyruvate; Glycerone; 3-Phospho-D-glycerate; D-Ribulose 5-phosphate; Methylamine; Acetyl phosphate; D-Xylulose 5-phosphate; CO; D-Glycerate; 2-Oxoadipate; D-Fructose 1,6-bisphosphate; Tyramine; Dimethylamine; Trimethylamine; Sulfoacetaldehyde; 2-Phospho-D-glycerate; Methanofuran; Coenzyme F420; Formylmethanofuran; O-Phospho-L-serine; S-Formylglutathione; N-Methyl-L-glutamate; Reduced coenzyme F420; Trimethylamine N-oxide; 5,6,7,8-Tetrahydromethanopterin; 5-Formyl-5,6,7,8-tetrahydromethanopterin; Methane; 3-Phosphonooxypyruvate; Coenzyme M; 2-(Methylthio)ethanesulfonate; 5,10-Methenyltetrahydromethanopterin; L-Malyl-CoA; 5,10-Methylenetetrahydromethanopterin; 5-Methyl-5,6,7,8-tetrahydromethanopterin; Coenzyme B; 5-Amino-6-(1-D-ribitylamino)uracil; Coenzyme M 7-mercaptoheptanoylthreonine-phosphate heterodisulfide; 3-Sulfopyruvate; D-arabino-Hex-3-ulose 6-phosphate; (2R)-O-Phospho-3-sulfolactate; (2R)-3-Sulfolactate; S-(Hydroxymethyl)glutathione; (R)-(Homo)2-citrate; 2-Oxopimelate; 2-Oxosuberate; 7-Oxoheptanoic acid; 7-Mercaptoheptanoic acid; 7-Mercaptoheptanoylthreonine; (-)-threo-Iso(homo)2-citrate; (R)-(Homo)3-citrate; (-)-threo-Iso(homo)3-citrate; 5-Methyl-H4SPT; Tetrahydrosarcinapterin; Coenzyme F420-3; Coenzyme F420-1; Coenzyme F420-0; 7,8-Didemethyl-8-hydroxy-5-deazariboflavin; (2S)-Lactyl-2-diphospho-5'-guanosine; (2S)-2-Phospholactate; cis-(Homo)2-aconitate; cis-(Homo)3-aconitate; gamma-Glutamyltyramine; (5-Formylfuran-3-yl)methyl phosphate; [5-(Aminomethyl)furan-3-yl]methyl phosphate; [5-(Aminomethyl)furan-3-yl]methyl diphosphate; (4-{4-[2-(gamma-L-Glutamylamino)ethyl]phenoxymethyl}furan-2-yl)methanamine; 5-Amino-5-(4-hydroxybenzyl)-6-(D-ribitylimino)-5,6-dihydrouracil; Dehydro coenzyme F420-0; Enolpyruvoyl-2-diphospho-5'-guanosine

Modules complete in this genome
- Serine biosynthesis, glycerate-3P => serine (M00020)

Related pathways
- Glycolysis / Gluconeogenesis; Pentose phosphate pathway; Glycine, serine and threonine metabolism; Lysine biosynthesis; Glyoxylate and dicarboxylate metabolism; Other carbon fixation pathways; Riboflavin metabolism; Folate biosynthesis; Nitrogen metabolism; Sulfur metabolism
